Organism: Trifolium pratense
Source: MapMan bin assignment (PLAZA 5.0)

Plastidial phosphoglucose isomerase (1):
TPR.G28355

Plastidial phosphoglucomutase (1):
TPR.G17409

ADP-glucose pyrophosphorylase (6):
TPR.G12440, TPR.G1271, TPR.G22544, TPR.G23129, TPR.G37065, TPR.G38243

Synthase activities (7):
TPR.G1045, TPR.G14059, TPR.G19389, TPR.G19833, TPR.G21618, TPR.G4839, TPR.G9945

Branching enzyme (3):
TPR.G14440 TPR.G19537 TPR.G38178

ISA1-ISA2 isoamylase-type debranching complex (2):
TPR.G18118, TPR.G25465

MapMan bin: Carbohydrate metabolism > starch metabolism > biosynthesis
Identifier: 3.2.2
Parent bin: Carbohydrate metabolism > starch metabolism
Child terms with annotated genes: Carbohydrate metabolism > starch metabolism > biosynthesis > plastidial phosphoglucose isomerase (1); Carbohydrate metabolism > starch metabolism > biosynthesis > plastidial phosphoglucomutase (1); Carbohydrate metabolism > starch metabolism > biosynthesis > ADP-glucose pyrophosphorylase (6); Carbohydrate metabolism > starch metabolism > biosynthesis > starch synthase activities (7); Carbohydrate metabolism > starch metabolism > biosynthesis > starch branching enzyme (3); Carbohydrate metabolism > starch metabolism > biosynthesis > ISA1-ISA2 isoamylase-type starch debranching complex (2)
